IMP biosynthesis via de novo pathway in Caldichromatium japonicum

Class: Purine metabolism. Proteins placed by automatic annotation (unreviewed entries).

Sub-pathway: IMP from 5-formamido-1-(5-phospho-D-ribosyl)imidazole-4-carboxamide
Step 1 of 1: IMP cyclohydrolase (EC 3.5.4.10); phosphoribosylaminoimidazolecarboxamide formyltransferase (EC 2.1.2.3). Genes: purH (GWK36_13535, A0A6G7VFN0)
  IMP + H2O = 5-formamido-1-(5-phospho-D-ribosyl)imidazole-4-carboxamide [RHEA:18445]
  (6R)-10-formyltetrahydrofolate + 5-amino-1-(5-phospho-beta-D-ribosyl)imidazole-4-carboxamide = 5-formamido-1-(5-phospho-D-ribosyl)imidazole-4-carboxamide + (6S)-5,6,7,8-tetrahydrofolate [RHEA:22192]

Sub-pathway: N(1)-(5-phospho-D-ribosyl)glycinamide from 5-phospho-alpha-D-ribose 1-diphosphate
Step 1 of 2: amidophosphoribosyltransferase (EC 2.4.2.14). Genes: purF (GWK36_01350, A0A6G7VAG8)
  5-phospho-beta-D-ribosylamine + L-glutamate + diphosphate = 5-phospho-alpha-D-ribose 1-diphosphate + L-glutamine + H2O [RHEA:14905]
Step 2 of 2: phosphoribosylamine--glycine ligase (EC 6.3.4.13). Genes: purD (GWK36_13545, A0A6G7VFH7)
  5-phospho-beta-D-ribosylamine + glycine + ATP = N(1)-(5-phospho-beta-D-ribosyl)glycinamide + ADP + phosphate + H(+) [RHEA:17453]

Sub-pathway: N(2)-formyl-N(1)-(5-phospho-D-ribosyl)glycinamide from N(1)-(5-phospho-D-ribosyl)glycinamide (10-formyl THF route)
Step 1 of 1: phosphoribosylglycinamide formyltransferase 1 (EC 2.1.2.2). Genes: purN (GWK36_04685, A0A6G7VBP5)
  N(1)-(5-phospho-beta-D-ribosyl)glycinamide + (6R)-10-formyltetrahydrofolate = N(2)-formyl-N(1)-(5-phospho-beta-D-ribosyl)glycinamide + (6S)-5,6,7,8-tetrahydrofolate + H(+) [RHEA:15053]

Sub-pathway: 5-amino-1-(5-phospho-D-ribosyl)imidazole from N(2)-formyl-N(1)-(5-phospho-D-ribosyl)glycinamide
Step 1 of 2: phosphoribosylformylglycinamidine synthase (EC 6.3.5.3). Genes: purL (GWK36_01210, A0A6G7VA58)
  N(2)-formyl-N(1)-(5-phospho-beta-D-ribosyl)glycinamide + L-glutamine + ATP + H2O = 2-formamido-N(1)-(5-O-phospho-beta-D-ribosyl)acetamidine + L-glutamate + ADP + phosphate + H(+) [RHEA:17129]
Step 2 of 2: phosphoribosylformylglycinamidine cyclo-ligase (EC 6.3.3.1). Genes: purM (GWK36_04690, A0A6G7VBZ1)
  2-formamido-N(1)-(5-O-phospho-beta-D-ribosyl)acetamidine + ATP = 5-amino-1-(5-phospho-beta-D-ribosyl)imidazole + ADP + phosphate + H(+) [RHEA:23032]

Sub-pathway: 5-amino-1-(5-phospho-D-ribosyl)imidazole-4-carboxylate from 5-amino-1-(5-phospho-D-ribosyl)imidazole (N5-CAIR route)
Step 1 of 2: 5-(carboxyamino)imidazole ribonucleotide synthase (EC 6.3.4.18). Genes: purK (GWK36_07680, A0A6G7VDC2)
  5-amino-1-(5-phospho-beta-D-ribosyl)imidazole + hydrogencarbonate + ATP = 5-carboxyamino-1-(5-phospho-D-ribosyl)imidazole + ADP + phosphate + 2 H(+) [RHEA:19317]
Step 2 of 2: 5-(carboxyamino)imidazole ribonucleotide mutase (EC 5.4.99.18). Genes: purE (GWK36_07685, A0A6G7VDD5)
  5-carboxyamino-1-(5-phospho-D-ribosyl)imidazole + H(+) = 5-amino-1-(5-phospho-D-ribosyl)imidazole-4-carboxylate [RHEA:13193]

Sub-pathway: 5-amino-1-(5-phospho-D-ribosyl)imidazole-4-carboxamide from 5-amino-1-(5-phospho-D-ribosyl)imidazole-4-carboxylate
Step 1 of 2: phosphoribosylaminoimidazolesuccinocarboxamide synthase (EC 6.3.2.6). Genes: purC (GWK36_12570, A0A6G7VGX6)
  5-amino-1-(5-phospho-D-ribosyl)imidazole-4-carboxylate + L-aspartate + ATP = (2S)-2-[5-amino-1-(5-phospho-beta-D-ribosyl)imidazole-4-carboxamido]succinate + ADP + phosphate + 2 H(+) [RHEA:22628]
Step 2 of 2: adenylosuccinate lyase (EC 4.3.2.2). Genes: purB (GWK36_01190, A0A6G7V9V1)
  N(6)-(1,2-dicarboxyethyl)-AMP = fumarate + AMP [RHEA:16853]
  (2S)-2-[5-amino-1-(5-phospho-beta-D-ribosyl)imidazole-4-carboxamido]succinate = 5-amino-1-(5-phospho-beta-D-ribosyl)imidazole-4-carboxamide + fumarate [RHEA:23920]
